# Mismatch repair - Candidatus Hydrogenosomobacter endosymbioticus
KEGG pathway hec03430
Organism: Candidatus Hydrogenosomobacter endosymbioticus (Prokaryotes > Bacteria > Alphaproteobacteria > Hydrogenosomobacter)
The steps and any description are KEGG's general ones. This genome's genes are matched to them by orthology.
Class: Genetic Information Processing > Replication and repair

DNA mismatch repair (MMR) is a highly conserved biological pathway that plays a key role in maintaining genomic stability. MMR corrects DNA mismatches generated during DNA replication, thereby preventing mutations from becoming permanent in dividing cells. MMR also suppresses homologous recombination and was recently shown to play a role in DNA damage signaling. Defects in MMR are associated with genome-wide instability, predisposition to certain types of cancer including HNPCC, resistance to certain chemotherapeutic agents, and abnormalities in meiosis and sterility in mammalian systems. The Escherichia coli MMR pathway has been extensively studied and is well characterized. In E. coli, the mismatch-activated MutS-MutL-ATP complex licenses MutH to incise the nearest unmethylated GATC sequence. UvrD and an exonuclease generate a gap. This gap is filled by pol III and DNA ligase. The GATC sites are then methylated by Dam. Several human MMR proteins have been identified based on their homology to E. coli MMR proteins. These include human homologs of MutS and MutL. Although E. coli MutS and MutL proteins are homodimers, human MutS and MutL homologs are heterodimers. The role of hemimethylated dGATC sites as a signal for strand discrimination is not conserved from E. coli to human. Human MMR is presumed to be nick-directed in vivo, and is thought to discriminate daughter and template strands using a strand-specific nick.

## Genes
  mutS (HYD_6700): DNA mismatch repair protein MutS [K03555]
  mutL (HYD_5070): DNA mismatch repair protein MutL [K03572]
  HYD_5500: DNA helicase [K03657; EC 5.6.2.4]
  xseA (HYD_4730): exodeoxyribonuclease 7 large subunit [K03601; EC 3.1.11.6]
  xseB (HYD_4570): exodeoxyribonuclease 7 small subunit [K03602; EC 3.1.11.6]
  HYD_5130: single-stranded-DNA-specific exonuclease RecJ [K07462; EC 3.1.-.-]
  HYD_3210: single-stranded DNA-binding protein [K03111]
  HYD_1610: DNA-directed DNA polymerase [K02337; EC 2.7.7.7]
  dnaN (HYD_4360): DNA polymerase III subunit beta [K02338; EC 2.7.7.7]
  HYD_6980: hypothetical protein [K02343; EC 2.7.7.7]
  HYD_5670: hypothetical protein [K02340; EC 2.7.7.7]
  HYD_5100: hypothetical protein [K02341; EC 2.7.7.7]
  HYD_6900: hypothetical protein [K02342; EC 2.7.7.7]
  HYD_3500: DNA polymerase III subunit chi [K02339; EC 2.7.7.7]
  ligA (HYD_3570): DNA ligase [K01972; EC 6.5.1.2]
